Tyrosine metabolism - Azospirillum ramasamyi
KEGG pathway azm00350
Organism: Azospirillum ramasamyi (Prokaryotes > Bacteria > Alphaproteobacteria > Azospirillum)
Derived from the reference map by orthology, which does not show that the pathway is active here.
Class: Metabolism > Amino acid metabolism

## Tyrosine degradation, tyrosine => homogentisate (module M00044, complete in this genome)
(1) L-Tyrosine <=> 3-(4-Hydroxyphenyl)pyruvate. L-Tyrosine + 2-Oxoglutarate <=> 3-(4-Hydroxyphenyl)pyruvate + L-Glutamate (R00734, EC 2.6.1.1, 2.6.1.57, 2.6.1.9). Catalysed by aspartate aminotransferase: DM194_10710; histidinol-phosphate aminotransferase: DM194_06150, DM194_16250; aromatic-amino-acid transaminase: DM194_16830.
(2) 3-(4-Hydroxyphenyl)pyruvate => Homogentisate. 3-(4-Hydroxyphenyl)pyruvate + Oxygen <=> Homogentisate + CO2 (R02521, EC 1.13.11.27). Catalysed by 4-hydroxyphenylpyruvate dioxygenase: hppD (DM194_22365).
(3) Homogentisate => 4-Maleylacetoacetate. Homogentisate + Oxygen <=> 4-Maleylacetoacetate (R02519, EC 1.13.11.5). Catalysed by homogentisate 1,2-dioxygenase: DM194_23730, DM194_09595.
(4) 4-Maleylacetoacetate <=> 4-Fumarylacetoacetate (R03181, EC 5.2.1.2). Catalysed by maleylacetoacetate isomerase: maiA (DM194_09535).
(5) 4-Fumarylacetoacetate => Acetoacetate + Fumarate. Acetoacetate + Fumarate <=> 4-Fumarylacetoacetate + H2O (R01364, EC 3.7.1.2). Catalysed by fumarylacetoacetate (FAA) hydrolase: DM194_09590.

## Further reactions
  3-Fumarylpyruvate => Pyruvate + Fumarate. 3-Fumarylpyruvate + H2O <=> Fumarate + Pyruvate (R01085, EC 3.7.1.20). Catalysed by fumarylpyruvate hydrolase: DM194_12605.
  Succinate semialdehyde => Succinate. Succinate semialdehyde + NAD+ + H2O <=> Succinate + NADH + H+ (R00713, EC 1.2.1.16). Catalysed by succinate-semialdehyde dehydrogenase / glutarate-semialdehyde dehydrogenase: DM194_17785.
  Succinate semialdehyde => Succinate. Succinate semialdehyde + NADP+ + H2O <=> Succinate + NADPH + H+ (R00714, EC 1.2.1.16, 1.2.1.79). Catalysed by succinate-semialdehyde dehydrogenase / glutarate-semialdehyde dehydrogenase: DM194_17785.
  (R)-3-(4-Hydroxyphenyl)lactate <=> 3-(4-Hydroxyphenyl)pyruvate. (R)-3-(4-Hydroxyphenyl)lactate + NAD+ <=> 3-(4-Hydroxyphenyl)pyruvate + NADH + H+ (R03337, EC 1.1.1.237). Catalysed by hydroxycarboxylate dehydrogenase B: DM194_22170, DM194_19645.
  (R)-3-(4-Hydroxyphenyl)lactate <=> 3-(4-Hydroxyphenyl)pyruvate. (R)-3-(4-Hydroxyphenyl)lactate + NADP+ <=> 3-(4-Hydroxyphenyl)pyruvate + NADPH + H+ (R03339, EC 1.1.1.237). Catalysed by hydroxycarboxylate dehydrogenase B: DM194_22170, DM194_19645.
  3,4-Dihydroxyphenylethyleneglycol <=> 3,4-Dihydroxymandelaldehyde. 3,4-Dihydroxyphenylethyleneglycol + NAD+ <=> 3,4-Dihydroxymandelaldehyde + NADH + H+ (R04880, EC 1.1.1.1). Catalysed by S-(hydroxymethyl)glutathione dehydrogenase / alcohol dehydrogenase: DM194_19405; acetaldehyde dehydrogenase / alcohol dehydrogenase: DM194_21235; alcohol dehydrogenase, propanol-preferring: DM194_14305.

## Modules complete in this genome
  Tyrosine degradation, tyrosine => homogentisate (M00044)
